MapMan bin: RNA biosynthesis > transcriptional regulation > AHL transcription factor superfamily
Species: Cucumis sativus
Database: MapMan bin assignment (MapMan store resource 536)
Identifier: 15.5.8
Parent bin: RNA biosynthesis > transcriptional regulation
Child terms with annotated genes: RNA biosynthesis > transcriptional regulation > AHL transcription factor superfamily > clade-A transcription factor (AHL) (17); RNA biosynthesis > transcriptional regulation > AHL transcription factor superfamily > clade-B transcription factor (AHL) (13)

RNA biosynthesis > transcriptional regulation > AHL transcription factor superfamily > clade-A transcription factor (AHL) (17):
- csav3_3g012380
- csav3_3g010090
- csav3_3g047950
- csav3_2g012970
- csav3_3g009600
- csav3_3g049250
- csav3_1g004240
- csav3_5g003610
- csav3_2g003830
- csav3_6g001310
- csav3_3g001810
- csav3_2g030340
- csav3_1g043400
- csav3_6g006110
- csav3_7g002190
- csav3_5g008290
- csav3_6g006490

RNA biosynthesis > transcriptional regulation > AHL transcription factor superfamily > clade-B transcription factor (AHL) (13):
- csav3_2g003780
- csav3_3g001800
- csav3_3g009660
- csav3_3g016340
- csav3_3g049230
- csav3_4g037640
- csav3_5g002880
- csav3_5g003650
- csav3_5g005390
- csav3_5g014040
- csav3_6g000460
- csav3_6g035920
- csav3_ung166240
